A KEGG organism pathway
Organism: Yersinia massiliensis (Prokaryotes > Bacteria > Enterobacteria > Yersinia)
The steps and any description are KEGG's general ones. This genome's genes are matched to them by orthology.

## Reaction sequence 1
Step 1: L-Glutamate => N-Acetyl-L-glutamate. Acetyl-CoA + L-Glutamate <=> CoA + N-Acetyl-L-glutamate (R00259, EC 2.3.1.1). Catalysed by amino-acid N-acetyltransferase: DA391_04715.
Step 2: N-Acetyl-L-glutamate => N-Acetyl-L-glutamate 5-phosphate. ATP + N-Acetyl-L-glutamate <=> ADP + N-Acetyl-L-glutamate 5-phosphate (R02649, EC 2.7.2.8). Catalysed by acetylglutamate kinase: argB (DA391_22265).
Step 3: N-Acetyl-L-glutamate 5-phosphate => N-Acetyl-L-glutamate 5-semialdehyde. N-Acetyl-L-glutamate 5-semialdehyde + Orthophosphate + NADP+ <=> N-Acetyl-L-glutamate 5-phosphate + NADPH + H+ (R03443, EC 1.2.1.38). Catalysed by N-acetyl-gamma-glutamyl-phosphate reductase: DA391_22270.
Step 4: N-Acetyl-L-glutamate 5-semialdehyde => N-Acetylornithine. N-Acetylornithine + 2-Oxoglutarate <=> N-Acetyl-L-glutamate 5-semialdehyde + L-Glutamate (R02283, EC 2.6.1.11). Catalysed by acetylornithine/N-succinyldiaminopimelate aminotransferase: DA391_01020.
Step 5: N-Acetylornithine => L-Ornithine. N-Acetylornithine + H2O <=> Acetate + L-Ornithine (R00669, EC 3.5.1.16). Catalysed by acetylornithine deacetylase: DA391_22275.

## Reaction sequence 2
Step 1: Carbamoyl phosphate + L-Ornithine => L-Citrulline. Carbamoyl phosphate + L-Ornithine <=> Orthophosphate + L-Citrulline (R01398, EC 2.1.3.3). Catalysed by ornithine carbamoyltransferase: argF (DA391_19575).
Step 2: L-Citrulline + L-Aspartate => N-(L-Arginino)succinate. ATP + L-Citrulline + L-Aspartate <=> AMP + Diphosphate + N-(L-Arginino)succinate (R01954, EC 6.3.4.5). Catalysed by argininosuccinate synthase: DA391_08290.
Step 3: N-(L-Arginino)succinate => L-Arginine + Fumarate. N-(L-Arginino)succinate <=> Fumarate + L-Arginine (R01086, EC 4.3.2.1). Catalysed by argininosuccinate lyase: DA391_22260.

## Reaction sequence 3 (genes listed for only part of it)
Step 1: Ammonia => L-Glutamine. ATP + L-Glutamate + Ammonia <=> ADP + Orthophosphate + L-Glutamine (R00253, EC 6.3.1.2). Catalysed by glutamine synthetase: glnA (DA391_22775).
Step 2: L-Glutamine => Carbamoyl phosphate. 2 ATP + L-Glutamine + HCO3- + H2O <=> 2 ADP + Orthophosphate + L-Glutamate + Carbamoyl phosphate (R00575, EC 6.3.5.5). Catalysed by carbamoyl-phosphate synthase large subunit: carB (DA391_18925); carbamoyl-phosphate synthase small subunit: DA391_18930.
Step 3: Carbamoyl phosphate => L-Citrulline. Reaction R01398 (argF), as in step 1 of reaction sequence 2.
Step 4: L-Citrulline => N-(L-Arginino)succinate. Reaction R01954 (DA391_08290), as in step 2 of reaction sequence 2.
Step 5: N-(L-Arginino)succinate => L-Arginine. Reaction R01086 (DA391_22260), as in step 3 of reaction sequence 2.
Step 6: L-Arginine => CO2 + Ammonia. Reaction R13308. No gene is listed for this step.

## Further reactions
  N-Acetyl-L-citrulline => L-Citrulline. N-Acetyl-L-citrulline + H2O <=> Acetate + L-Citrulline (R09107, EC 3.5.1.16). Catalysed by acetylornithine deacetylase: DA391_22275.
  L-Glutamate <=> Ammonia. L-Glutamate + NADP+ + H2O <=> 2-Oxoglutarate + Ammonia + NADPH + H+ (R00248, EC 1.4.1.4). Catalysed by glutamate dehydrogenase (NADP+): DA391_00550.
  L-Arginine <=> L-Citrulline. L-Arginine + H2O <=> L-Citrulline + Ammonia (R00552, EC 3.5.3.6). Catalysed by arginine deiminase: arcA (DA391_19375).
  L-Glutamine => Ammonia. L-Glutamine + H2O <=> L-Glutamate + Ammonia (R00256, EC 3.5.1.2, 6.3.5.5). Catalysed by glutaminase: DA391_04175, DA391_11380, DA391_12970; carbamoyl-phosphate synthase large subunit: carB; carbamoyl-phosphate synthase small subunit: DA391_18930.
  Urea => Ammonia + HCO3-. Urea + 2 H2O <=> HCO3- + 2 Ammonia (R13420, EC 3.5.1.5). Catalysed by urease subunit alpha: DA391_05195; urease subunit beta: DA391_05190; urease subunit gamma: DA391_05185.
  2-Oxoglutarate => L-Glutamate. L-Alanine + 2-Oxoglutarate <=> Pyruvate + L-Glutamate (R00258, EC 2.6.1.2). Catalysed by alanine-synthesizing transaminase: DA391_15340.
  2-Oxoglutarate => L-Glutamate. L-Aspartate + 2-Oxoglutarate <=> Oxaloacetate + L-Glutamate (R00355, EC 2.6.1.1). Catalysed by aspartate aminotransferase: DA391_14300.

The pathway described above: Arginine biosynthesis - Yersinia massiliensis
KEGG pathway yma00220
Class: Metabolism > Amino acid metabolism

## Modules complete in this genome
  Ornithine biosynthesis, glutamate => ornithine (M00028)
  Arginine biosynthesis, ornithine => arginine (M00844)
